DNA replication - Piliocolobus tephrosceles (Ugandan red Colobus)
KEGG pathway pteh03030
Organism: Piliocolobus tephrosceles (Ugandan red Colobus) (Eukaryotes > Animals > Mammals > Primates)
Genes are placed on KEGG's reference pathway by orthology. The organism may not use every step.
Class: Genetic Information Processing > Replication and repair

Genes
MCM5 (111548862): DNA replication licensing factor MCM5 [K02209; EC 5.6.2.3]
MCM7 (111530194): DNA replication licensing factor MCM7 isoform X1 [K02210; EC 5.6.2.3]
MCM4 (111525256): DNA replication licensing factor MCM4 [K02212; EC 5.6.2.3]
113225143: DNA replication licensing factor MCM4 [K02212; EC 5.6.2.3]
POLA1 (111536281): DNA polymerase alpha catalytic subunit isoform X1 [K02320; EC 2.7.7.7]
POLA2 (111522350): DNA polymerase alpha subunit B [K02321]
POLE (111529820): DNA polymerase epsilon catalytic subunit A [K02324; EC 2.7.7.7]
POLE2 (111549517): DNA polymerase epsilon subunit 2 isoform X1 [K02325; EC 2.7.7.7]
POLE3 (111550372): DNA polymerase epsilon subunit 3 [K02326; EC 2.7.7.7]
111519964: DNA polymerase delta catalytic subunit isoform X5 [K02327; EC 2.7.7.7]
POLD2 (111552255): DNA polymerase delta subunit 2 [K02328]
MCM2 (111544756): DNA replication licensing factor MCM2 [K02540; EC 5.6.2.3]
MCM3 (111543133): DNA replication licensing factor MCM3 isoform X1 [K02541; EC 5.6.2.3]
MCM6 (111527476): DNA replication licensing factor MCM6 [K02542; EC 5.6.2.3]
PRIM1 (111541832): DNA primase small subunit [K02684; EC 2.7.7.102]
PRIM2 (111549758): DNA primase large subunit isoform X1 [K02685]
SSBP1 (111521520): single-stranded DNA-binding protein, mitochondrial isoform X1 [K03111]
RNASEH1 (111531535): ribonuclease H1 [K03469; EC 3.1.26.4]
POLD3 (111540842): DNA polymerase delta subunit 3 isoform X1 [K03504]
POLD4 (111522258): DNA polymerase delta subunit 4 isoform X1 [K03505]
POLE4 (111523424): DNA polymerase epsilon subunit 4 isoform X1 [K03506; EC 2.7.7.7]
FEN1 (111524320): flap endonuclease 1 [K04799; EC 3.1.-.-]
PCNA (111546471): proliferating cell nuclear antigen [K04802]
RPA1 (111521304): replication protein A 70 kDa DNA-binding subunit [K07466]
RPA2 (111547615): LOW QUALITY PROTEIN: replication protein A 32 kDa subunit [K10739]
111519976: replication protein A 14 kDa subunit [K10740]
RPA3 (111551087): replication protein A 14 kDa subunit [K10740]
RPA4 (111536486): replication protein A 30 kDa subunit [K10741]
DNA2 (111537926): DNA replication ATP-dependent helicase/nuclease DNA2 isoform X1 [K10742; EC 5.6.2.3, 3.1.-.-]
RNASEH2A (111523887): ribonuclease H2 subunit A [K10743; EC 3.1.26.4]
RNASEH2B (111523055): ribonuclease H2 subunit B isoform X1 [K10744]
RNASEH2C (111522270): ribonuclease H2 subunit C isoform X1 [K10745]
LIG1 (111520166): DNA ligase 1 isoform X1 [K10747; EC 6.5.1.1, 6.5.1.6, 6.5.1.7]
RFC1 (111550866): replication factor C subunit 1 isoform X1 [K10754]
RFC2 (111533287): replication factor C subunit 2 [K10755]
RFC4 (111544261): replication factor C subunit 4 [K10755]
RFC5 (111537532): replication factor C subunit 5 [K10756]
RFC3 (111540486): replication factor C subunit 3 [K10756]
